Phosphatidylcholine biosynthesis in Polypedilum nubifer

Class: Phospholipid metabolism. Proteins placed by automatic annotation (unreviewed entries).

Other members. Genes: Mfap (A0A1B3PDM4)
